Tyrosine metabolism in Pseudoruegeria lutimaris DSM 25294
Subsystem of EMBL GEMs Pseudoruegeria lutimaris DSM 25294, a genome-scale metabolic model of Pseudoruegeria lutimaris DSM 25294. It holds 6 reactions and 8 genes.
The model file names no subsystems; reactions are grouped by the subsystem or pathway that their identifiers have in BiGG, VMH, KEGG or MetaCyc, so a group may be only a fragment of its pathway.

1. 4 Hydroxyphenylpyruvateoxygen oxidoreductase, EC 1.13.11.27
   3-(4-Hydroxyphenyl)pyruvate + O2 → CO2 + Homogentisate  (cytosol)

2. Homogentisateoxygen 1 2 oxidoreductase  decyclizing, EC 1.13.11.5
   O2 + Homogentisate → H+ + 4 Maleylacetoacetate  (cytosol)
   Genes: WP_093152282.1

3. Maleylacetoacetate isomerase, EC 5.2.1.2
   4 Maleylacetoacetate → 4 Fumarylacetoacetate  (cytosol)
   Genes: WP_093153165.1

4. Fumarylacetoacetase, EC 3.7.1.2
   H2O + 4 Fumarylacetoacetate → Acetoacetate + Fumarate + H+  (cytosol)
   Genes: WP_093156657.1

5. 2-hydroxyhepta-2,4-diene-1,7-dioate isomerase
   2-Hydroxyhepta-2-4-dienedioate ⇌ 2-Oxohept-3-ene-1,7-dioate  (cytosol)
   Genes: WP_093162229.1 or WP_093162825.1 or WP_093164309.1

6. 2-oxo-hept-3-ene-1,7-dioate hydratase, EC 4.2.1.-
   H2O + 2-Oxohept-3-ene-1,7-dioate → 2,4-Dihydroxyhept-2-enedioate  (cytosol)
   Genes: WP_093162842.1 or WP_093163684.1